Pathway: Biosynthesis of various plant secondary metabolites - Ascidia mentula (solitary sea squirt)
KEGG pathway amen00999
Organism: Ascidia mentula (solitary sea squirt)
Genes are placed on KEGG's reference pathway by orthology. The organism may not use every step.
Only part of this genome's gene assignments is listed here.
Class: Metabolism > Biosynthesis of other secondary metabolites

Reactions:
L-Methionine => S-Adenosyl-L-methionine. Orthophosphate + Diphosphate + S-Adenosyl-L-methionine <=> ATP + L-Methionine + H2O (R00177, EC 2.5.1.6). Catalysed by S-adenosylmethionine synthetase: LOC145896104 (145896104).
